Organism: Fischerella thermalis JSC-11. Proteins placed by automatic annotation (unreviewed entries).

Member: N-acetylmuramic acid 6-phosphate etherase (EC 4.2.1.126). Genes: murQ (FJSC11DRAFT_4565, G6G0B6)
  N-acetyl-D-muramate 6-phosphate + H2O = N-acetyl-D-glucosamine 6-phosphate + (R)-lactate [RHEA:26410]

Pathway: N-acetylmuramate degradation (amino-sugar metabolism) in Fischerella thermalis JSC-11.
